Amino acid metabolism > biosynthesis > aspartate family > aspartate-derived amino acids > methionine > transsulfuration pathway > cystathionine gamma-synthase
Coffea canephora, MapMan bin assignment (PLAZA 5.0)

Identifier: 4.1.2.2.6.1.1
Parent bin: Amino acid metabolism > biosynthesis > aspartate family > aspartate-derived amino acids > methionine > transsulfuration pathway

Genes assigned to this bin (1):
- Cc07_g03590
